Pathway: Homologous recombination - Pseudodesulfovibrio piezophilus
KEGG pathway dpi03440
Organism: Pseudodesulfovibrio piezophilus (Prokaryotes > Bacteria > Thermodesulfobacteriota > Pseudodesulfovibrio)
Projected from a reference pathway through KEGG orthologs, so not all of it need apply to this organism.
Class: Genetic Information Processing > Replication and repair

[Genes]
* BN4_20418: Single-stranded-DNA-specific exonuclease RecJ [K07462; EC 3.1.-.-]
* BN4_10268: Single-stranded DNA-binding protein [K03111]
* recO (BN4_10470): DNA repair protein recO [K03584]
* recR (BN4_10248): Recombination protein recR [K06187]
* recA (BN4_12728): Protein recA [K03553]
* ruvA (BN4_10911): Holliday junction ATP-dependent DNA helicase ruvA [K03550]
* ruvB (BN4_10910): Holliday junction ATP-dependent DNA helicase ruvB [K03551; EC 5.6.2.4]
* ruvC (BN4_10912): Crossover junction endodeoxyribonuclease ruvC [K01159; EC 3.1.21.10]
* recD (BN4_10249): Helicase, RecD/TraA family [K03581; EC 3.1.11.5]
* dnaE (BN4_12596): DNA polymerase III subunit alpha [K02337; EC 2.7.7.7]
* BN4_12197: DNA polymerase III, beta subunit [K02338; EC 2.7.7.7]
* dnaX (BN4_10246): DNA polymerase III, subunits gamma and tau [K02343; EC 2.7.7.7]
* BN4_12809: DNA polymerase III delta [K02340; EC 2.7.7.7]
* BN4_20300: putative DNA polymerase III, delta prime subunit [K02341; EC 2.7.7.7]
* BN4_11745: Exonuclease RNase T and DNA polymerase III [K02342; EC 2.7.7.7]
* BN4_10835: Primosomal protein N' [K04066; EC 5.6.2.4]
